MapMan bin: External stimuli response > pathogen > effector-triggered immunity (ETI) network > regulatory protein (NDR1)
Species: Durio zibethinus
Database: MapMan bin assignment (PLAZA 5.0)
Identifier: 26.9.2.3
Parent bin: External stimuli response > pathogen > effector-triggered immunity (ETI) network

Genes assigned to this bin (3):
- Duzib213G0251
- Duzib213G0394
- Duzib170G0757
